# Protein modification > ADP-ribosylation

Organism: Eragrostis curvula
Source: MapMan bin assignment (PLAZA 5.0)

Protein modification > ADP-ribosylation > protein ADP-ribosyltransferase (PARP) (3):
EJB05_12874 EJB05_21468 EJB05_30555

Protein modification > ADP-ribosylation > poly(ADP-ribose) glycohydrolase (PARG) (1):
EJB05_03529

Identifier: 18.5
Parent bin: Protein modification
Child terms with annotated genes: Protein modification > ADP-ribosylation > protein ADP-ribosyltransferase (PARP) (3); Protein modification > ADP-ribosylation > poly(ADP-ribose) glycohydrolase (PARG) (1)
